DTDP-L-rhamnose biosynthesis in Paraburkholderia fungorum

Class: Carbohydrate biosynthesis. Proteins placed by automatic annotation (unreviewed entries).

Member: dTDP-4-dehydrorhamnose 3,5-epimerase (EC 5.1.3.13). Genes: SAMN05443245_0914 (A0A1H0ZY16), SAMN05443245_1434 (A0A1H1B0F9)
  dTDP-4-dehydro-6-deoxy-alpha-D-glucose = dTDP-4-dehydro-beta-L-rhamnose [RHEA:16969]
Member: dTDP-4-dehydrorhamnose reductase (EC 1.1.1.133). Genes: SAMN05443245_0915 (A0A1H0ZY97), SAMN05443245_1334 (A0A1H1AS84)
  dTDP-beta-L-rhamnose + NADP(+) = dTDP-4-dehydro-beta-L-rhamnose + NADPH + H(+) [RHEA:21796]
